Oxidative phosphorylation in Pseudomonas nicosulfuronedens

Class: Energy metabolism. Proteins placed by automatic annotation (unreviewed entries).

Member: cytochrome-c oxidase (EC 7.1.1.9). Genes: ccoN (FAS41_29040, A0A5R9QL47), ccoN (FAS41_12470, A0A5R9R5D9), ccoN (FAS41_09770, A0A5R9R7G1), ccoN (FAS41_09790, A0A5R9R7P0), ctaD (FAS41_01565, A0A5R9REK5)
  4 Fe(II)-[cytochrome c] + O2 + 8 H(+)(in) = 4 Fe(III)-[cytochrome c] + 2 H2O + 4 H(+)(out) [RHEA:11436]
Other members. Genes: ccoP (FAS41_09805, A0A5R9R7H0), ccoP (FAS41_09785, A0A5R9R7V9)
